Purpureocillium lilacinum PLFJ-1 (Purli1)
=========================================

Carbohydrate-active enzymes of this genome, by CAZy family (JGI protein ids).
Taxonomy ID: 33203
Lineage: cellular organisms; Eukaryota; Opisthokonta; Fungi; Dikarya; Ascomycota; saccharomyceta; Pezizomycotina; leotiomyceta; sordariomyceta; Sordariomycetes; Hypocreomycetidae; Hypocreales; Ophiocordycipitaceae; Purpureocillium
PMID: 27416025
Glycoside Hydrolases (GH) in 261 proteins; GlycosylTransferases (GT) in 104 proteins; Polysaccharide Lyases (PL) in 4 proteins; Carbohydrate Esterases (CE) in 12 proteins; Auxiliary Activitys (AA) in 46 proteins; Carbohydrate-Binding Modules (CBM) in 32 proteins

GH1 (3): 3762; 7454; 4281
GH2 (11): 5804; 426; 8229; 7529; 10741; 902; 11542; 11598; 1875; 2704; 4614
GH3 (12): 7527; 10381; 11369; 6028; 11657; 5910; 3996; 7757; 9675; 3653; 9429; 2692
GH5 (11): 7854; 1141; 1018; 8323; 4008; 6252; 1511; 3415; 6740; 7254; 6034
GH12 (2): 4590; 11698
GH13 (7): 4092; 4976; 8255; 4451; 8470; 4258; 4270
GH13+GH133 (1): 1623
GH15 (1): 5132
GH15+CBM20 (2): 8850; 6397
GH16 (16): 7816; 7121; 7250; 3091; 10705; 221; 5652; 9813; 4236; 10016; 1110; 8044; 11268; 7101; 7618; 7805
GH17 (5): 736; 2386; 4955; 11245; 3567
GH18 (30): 8419; 2421; 8413; 4632; 10510; 2393; 9521; 8406; 4397; 4323; 8524; 8034; 8415; 5998; 4474; 10144; 9431; 4116; 10275; 10955; 5140; 6142; 10290; 10042; 1251; 6855; 3307; 7266; 6370; 10806
GH18+CBM1 (1): 9282
GH20 (7): 6358; 412; 9222; 2138; 2146; 7599; 135
GH23 (1): 9144
GH24 (4): 10544; 7391; 3150; 2408
GH25 (3): 4568; 10181; 10357
GH27 (3): 4154; 4156; 2178
GH27+CBM13 (1): 2709
GH28 (3): 11187; 1275; 2619
GH29 (5): 8429; 2028; 11737; 10262; 7217
GH30 (2): 3124; 9221
GH31 (6): 7662; 9209; 7255; 11665; 2707; 10140
GH32 (3): 10808; 2222; 4452
GH33 (1): 1843
GH35 (2): 226; 2710
GH36 (4): 3731; 11062; 8400; 2997
GH37 (2): 11439; 1402
GH38 (1): 7058
GH43 (2): 3282; 11530
GH43+CBM91 (1): 3144
GH45 (1): 2828
GH47 (8): 11332; 3193; 1773; 5506; 1332; 5712; 5316; 11241
GH49 (1): 4094
GH51 (1): 8039
GH54+CBM42 (2): 2111; 11556
GH55 (9): 4376; 10425; 8407; 7750; 8459; 9509; 4535; 4269; 11026
GH63 (1): 10106
GH64 (2): 8045; 3127
GH65 (1): 2592
GH71+CBM24+CBM24 (1): 11578
GH72 (4): 9040; 10449; 8690; 6009
GH72+CBM43 (1): 2297
GH75 (4): 2290; 10723; 9145; 2411
GH76 (9): 10362; 1106; 7810; 6204; 853; 9467; 9942; 9514; 5272
GH78 (1): 11316
GH79 (4): 413; 2493; 9534; 9252
GH81 (1): 4038
GH84 (1): 2228
GH88 (1): 8225
GH89 (1): 4665
GH92 (5): 813; 5649; 4613; 4485; 4378
GH93 (1): 6085
GH95 (2): 9601; 40
GH105 (3): 4536; 1673; 2604
GH114+CBM48 (1): 11522
GH115 (2): 11739; 4034
GH125 (3): 9500; 10827; 3970
GH128 (5): 11320; 85; 4377; 4489; 8890
GH130 (1): 904
GH132 (2): 1005; 4834
GH136 (2): 2114; 8227
GH142+CBMnc (1): 1524
GH146 (1): 4107
GH152 (1): 210
GH154 (2): 10120; 8226
GH162 (1): 3764
GH171 (1): 1656
GH172 (3): 2220; 2419; 4220
GH184 (3): 7910; 3080; 9455
GHnc (7): 2530; 3017; 8909; 10458; 4091; 1569; 1912
GT1 (10): 11732; 2089; 10557; 9047; 1256; 1603; 3237; 8216; 10916; 3812
GT2 (13): 649; 8337; 666; 6162; 8144; 4403; 10497; 1748; 4929; 4335; 4587; 665; 10810
GT3 (1): 9869
GT4 (6): 8594; 8311; 10719; 9034; 9275; 11702
GT8 (2): 6255; 574
GT15 (4): 9724; 3698; 5848; 8351
GT17 (2): 8338; 1404
GT20 (5): 2256; 6066; 8377; 10402; 3347
GT21 (1): 10191
GT22 (4): 4978; 7163; 1292; 8207
GT24 (1): 3571
GT31 (1): 1072
GT32 (14): 10135; 11711; 4619; 10281; 5803; 278; 11712; 2940; 1499; 1042; 7839; 9290; 2866; 9414
GT33 (1): 831
GT34 (2): 7119; 5415
GT35 (1): 823
GT39 (3): 9095; 5321; 4495
GT41 (1): 605
GT48 (2): 3565; 8326
GT50 (1): 1963
GT57 (2): 6540; 1375
GT58 (1): 8359
GT59 (1): 8343
GT61 (1): 1937
GT62 (3): 10460; 10849; 7082
GT64 (1): 10134
GT69 (1): 5322
GT71 (2): 6332; 11173
GT76 (1): 5720
GT90 (9): 7963; 7402; 11201; 5905; 3072; 11469; 1847; 10894; 2868
GT139 (1): 5802
GTnc (6): 7802; 8650; 5460; 6917; 8336; 9816
PL7 (1): 9254
PL8 (1): 11273
PL20 (1): 8209
PL38 (1): 9162
CE4 (2): 6839; 9391
CE4+CBM18 (1): 129
CE5 (5): 5904; 4712; 9448; 4511; 1658
CE9 (1): 3995
AA1 (11): 7934; 4661; 32; 6919; 4159; 11720; 7892; 8780; 10322; 6128; 6020
AA2 (2): 8185; 4947
AA3 (16): 2296; 5878; 11143; 2714; 10420; 9493; 4249; 6707; 9555; 4375; 2405; 9277; 1940; 86; 1116; 2317
AA5 (1): 6976
AA6 (3): 6040; 10884; 1609
AA7 (1): 9498
AA9 (2): 4341; 4093
AA9+CBM18 (1): 8152
AA11 (4): 2157; 9972; 8970; 9201
AA12 (2): 5692; 961
AA14 (2): 2216; 491
CBM18+CBM18+CBM18 (1): 9510
CBM18+CBM18+GH18 (1): 4630
CBM18+CE4 (1): 6853
CBM18+CE4+CBM18 (1): 1564
CBM18+CE4+CBM18+CBM18 (1): 1151
CBM18+GH16 (1): 3690
CBM18+GH18 (1): 6441
CBM21 (1): 68
CBM32+AA5 (1): 2515
CBM48+GH13 (1): 6628
CBM50 (1): 5788
CBM50+CBM18+GH18 (1): 1713
CBM50+CBM50+CBM18+GH18 (1): 9537
CBM50+CBM50+CBM50+CBM50 (3): 1716; 6442; 8414
CBMnc (1): 9707